Organism: Sphingomonas mucosissima. Proteins placed by automatic annotation (unreviewed entries).

Sub-pathway: glycolate from 2-phosphoglycolate
Step 1 of 1: phosphoglycolate phosphatase (EC 3.1.3.18). Genes: gph_2 (SPMU_11330, A0A245ZSR2)
  2-phosphoglycolate + H2O = glycolate + phosphate [RHEA:14369]

Pathway: glycolate biosynthesis (organic acid metabolism) in Sphingomonas mucosissima.
